Organism: Bacillus taeanensis. Proteins placed by automatic annotation (unreviewed entries).

Member: N-acetylglucosaminyldiphosphoundecaprenol N-acetyl-beta-D-mannosaminyltransferase (EC 2.4.1.187). Genes: DS031_21245 (A0A366XPZ7)
  UDP-N-acetyl-alpha-D-mannosamine + N-acetyl-alpha-D-glucosaminyl-di-trans,octa-cis-undecaprenyl diphosphate = N-acetyl-beta-D-mannosaminyl-(1->4)-N-acetyl-alpha-D-glucosaminyl di-trans,octa-cis-undecaprenyl diphosphate + UDP + H(+) [RHEA:16053]

Pathway: teichoic acid biosynthesis (cell wall biogenesis) in Bacillus taeanensis.
